Organism: Beta vulgaris
Source: MapMan bin assignment (PLAZA 5.0)

Genes assigned to this bin (2):
- EL10As15g24142
- EL10As12g24020

MapMan bin: Photosynthesis > photophosphorylation > photosystem I > PS-I complex > apoprotein component PsaB
Identifier: 1.1.4.2.2
Parent bin: Photosynthesis > photophosphorylation > photosystem I > PS-I complex
